MAPK signaling pathway - Panthera tigris altaica (Amur tiger)
KEGG pathway ptg04010
Organism: Panthera tigris altaica (Amur tiger) (Eukaryotes > Animals > Mammals > Carnivora)
Derived from the reference map by orthology, which does not show that the pathway is active here.
Class: Environmental Information Processing > Signal transduction

## Interactions and regulation (reference wiring, genes placed by orthology)
  Key: -> activation, -| inhibition, => induced expression, =| repressed expression, --- binding, -+- dissociation, ..> indirect effect, -/- lost interaction, ... state change.
  3',5'-Cyclic AMP -> RAPGEF2; PRKACA/PRKACB
  RAPGEF2 -> HRAS group (HRAS, KRAS, NRAS, RRAS, RRAS2, MRAS)
  HRAS group -> BRAF; RAF1; ARAF
  HRAS group is linked to MAP3K1 (relation type not given)
  ARAF -> MAP2K1; MAP2K2 (phosphorylation)
  MAP2K2 phosphorylates MAPK3/MAPK1
  MAPK3/MAPK1 --- LAMTOR3
  MAPK3/MAPK1 phosphorylates MAPT, STMN1, PLA2G4A group (PLA2G4A, PLA2G4B, PLA2G4E, PLA2G4F, PLA2G4D), MKNK2/MKNK1, RPS6KA2 group (RPS6KA2, RPS6KA6, RPS6KA1, RPS6KA3), ELK1, ELK4 and the complex of MYC + MAX
  LAMTOR3 --- MAP2K1; MAP2K2
  MAP2K1 phosphorylates MAPK3/MAPK1
  RPS6KA2 group phosphorylates ATF4
  MKNK2/MKNK1 phosphorylates ATF4
  RAF1 phosphorylates MAP2K1 and MAP2K2
  BRAF phosphorylates MAP2K1 and MAP2K2
  MAP3K1 phosphorylates CHUK/IKBKB/IKBKG, MAP2K4, MAP2K1 and MAP2K2
  CHUK/IKBKB/IKBKG ..> NFKB1 group (NFKB1, NFKB2, RELA, RELB)
  MAP2K4 --- MAPK8IP3; CRK/CRKL; FLNA; ARRB1/ARRB2
  MAP2K4 phosphorylates MAPK8/MAPK10/MAPK9
  MAPK8IP3 --- MAP3K1
  MAPK8/MAPK10/MAPK9 --- MAPK8IP3; CRK/CRKL
  MAPK8/MAPK10/MAPK9 phosphorylates JUN/FOS, ELK1 and TP53
  MAPK8/MAPK10/MAPK9 -| NFATC3 (phosphorylation)
  PRKACA/PRKACB phosphorylates RAP1A/RAP1B
  RAP1A/RAP1B -> BRAF
  Diacylglycerol -> PRKCA/PRKCB/PRKCG; PRKACA/PRKACB
  PRKCA/PRKCB/PRKCG phosphorylates HRAS group and RAF1
  CACNA1A group (CACNA1A, CACNA1B, CACNA1C, CACNA1D, CACNA1E, CACNA1F, CACNA1G, CACNA1I, CACNA1S, CACNA2D1, CACNA2D2, CACNA2D3, CACNA2D4, CACNB2, CACNB3, CACNB4, CACNG1, CACNG2, CACNG3, CACNG5, CACNG6, CACNG7, 102958190 [CACNB1]) is linked to RASGRF1/RASGRF2/102970038 [RASGRF1] and RASGRP1 group (RASGRP1, RASGRP2, RASGRP3, RASGRP4) via Calcium cation
  RASGRP1 group -> HRAS group
  RASGRF1/RASGRF2/102970038 [RASGRF1] -> HRAS group
  EGF group (EGF, TGFA, EREG, AREG, FGF1, FGF2, FGF5, FGF7, FGF20, FGF8, FGF18, FGF6, FGF17, FGF9, FGF10, FGF22, FGF19, FGF21, FGF23, NGF, BDNF, NTF3, NTF4, IGF1, PDGFB, PDGFD, PDGFC, CSF1, KITLG, FLT3LG, VEGFA, VEGFB, PGF, VEGFC, VEGFD, HGF, ANGPT1, ANGPT2, ANGPT4, EFNA5, EFNA1, GDNF) -> EGFR group (EGFR, ERBB2, ERBB3, ERBB4, FGFR1, FGFR2, FGFR4, NGFR, NTRK2, INSR, IGF1R, PDGFRA, PDGFRB, CSF1R, KIT, FLT3, FLT1, FLT4, KDR, MET, TEK, EPHA2, RET)
  GNA12/GNG12 -> RASA2
  RASA2 -| HRAS group
  SOS1/SOS2 --- GRB2
  SOS1/SOS2 -> HRAS group
  GRB2 --- EGFR group
  NF1 -| HRAS group
  RASA1 -| HRAS group
  PTPRR group (PTPRR, PTPN5, PTPN7, DUSP3) -| MAPK3/MAPK1 (dephosphorylation)
  DUSP1 group (DUSP1, DUSP5, DUSP8, DUSP4, DUSP7, DUSP2, DUSP16, DUSP6, DUSP10) -| MAPK3/MAPK1 (dephosphorylation)
  HSPA8 group (HSPA8, HSPA1L, HSPA1B, 102957873 [HSPA1_6_8], 102962042 [HSPA1_6_8]) -| MAPK8/MAPK10/MAPK9
  PPP3CC group (PPP3CC, PPP3CA, PPP3CB, PPP3R1, PPP3R2) dephosphorylates NFATC3
  the complex of SRF + ELK4 + ELK1 => FOS
  SRF --- ELK1; ELK4
  RAC1 group (RAC1, CDC42, RAC2, RAC3) -> MAP3K1; PAK1/PAK2
  PAK1/PAK2 phosphorylates MAP3K2/MAP3K3
  MAP4K4 phosphorylates MAP3K1
  MAP4K3 phosphorylates MAP3K1
  MAP3K9/MAP3K10/MAP3K21 phosphorylates MAP2K7
  MAP2K7 --- MAPK8IP3
  MAP2K7 phosphorylates MAPK8/MAPK10/MAPK9
  MAP3K8 phosphorylates MAP3K14, CHUK/IKBKB/IKBKG, MAP2K1 and MAP2K2
  MAP3K14 ..> NFKB1 group
  MAP3K14 phosphorylates CHUK/IKBKB/IKBKG
  PPM1A -| MAP2K3; MAP2K6; MAP2K7; MAP2K4 (dephosphorylation)
  MAP2K6 phosphorylates MAPK12 group (MAPK12, MAPK11, MAPK13, MAPK14)
  MAPK12 group phosphorylates ATF2, ELK1, TP53, ELK4, DDIT3, MAX, MEF2C, MAPKAPK5, MAPKAPK2/MAPKAPK3, RPS6KA5/RPS6KA4 and CDC25B
  RPS6KA5/RPS6KA4 phosphorylates ATF4
  MAPKAPK2/MAPKAPK3 phosphorylates ATF4
  MAP2K3 phosphorylates MAPK12 group
  MAPK8IP1/MAPK8IP2 --- MAPK8/MAPK10/MAPK9; MAP2K7; MAP4K1
  DUSP5 group (DUSP5, DUSP8, DUSP4, DUSP7, DUSP2, DUSP16, DUSP10) -| MAPK8/MAPK10/MAPK9; MAPK12 group (dephosphorylation)
  MECOM -| MAPK8/MAPK10/MAPK9
  TNF -> TNFRSF1A
  TNFRSF1A is linked to TRADD (relation type not given)
  TRADD -> TRAF2
  TRADD -> CASP3 (indirect effect)
  CASP3 -> STK4/STK3; PAK1/PAK2; MAP3K1
  TRAF2 -> MAP4K2; MAP3K5; MAP3K1; TAB1
  TAB1 -> MAP3K7
  MAP3K7 phosphorylates MAP3K14, CHUK/IKBKB/IKBKG, MAP2K3, MAP2K6 and NLK
  MAP3K5 phosphorylates MAP2K3 and MAP2K6
  IL1A/IL1B -> IL1R1/IL1RAP
  IL1R1/IL1RAP -> MYD88
  MYD88 -> IRAK4
  IRAK4 -> TRAF6 (indirect effect)
  TRAF6 --- TAB1
  FASLG -> FAS
  TGFB1/TGFB2/TGFB3 -> TGFBR2/TGFBR1
  Lipopolysaccharide -> CD14
  CD14 ..> TAB1
  MAP3K12/MAP3K13 phosphorylates MAP2K7
  MAP3K20 phosphorylates MAP2K7
  MAP3K6 phosphorylates MAP2K3 and MAP2K6
  AKT3/AKT2 -| MAP3K5; MAP2K4 (phosphorylation)
  PTPRR group -| MAPK8/MAPK10/MAPK9; MAPK12 group (dephosphorylation)
  GADD45A/GADD45B -> MAP3K4
  MAP3K4 -> MAP2K3; MAP2K6 (phosphorylation)
  TAB2 --- TRAF6
  TAB2 -> MAP3K7
  ECSIT --- TRAF6
  TAOK2/TAOK1/TAOK3 -> MAP2K3; MAP2K6 (phosphorylation)
  PPM1B -| MAP3K7 (dephosphorylation)
  PPP5C -| MAP3K5 (dephosphorylation)
  MAP2K5 phosphorylates MAPK7
  MAPK7 phosphorylates NR4A1

## Genes
  CASP3 (102954729): caspase 3 [K02187; EC 3.4.22.56]
  NFKB1 (102964232): nuclear factor kappa B subunit 1 [K02580]
  NGF (102961057): nerve growth factor [K02582]
  NGFR (102953999): nerve growth factor receptor [K02583]
  PRKCA (102968590): protein kinase C alpha [K02677; EC 2.7.11.13]
  HRAS (102952119): HRas proto-oncogene, GTPase [K02833]
  SOS1 (102949403): SOS Ras/Rac guanine nucleotide exchange factor 1 [K03099]
  SOS2 (102950748): SOS Ras/Rho guanine nucleotide exchange factor 2 [K03099]
  TNF (102958919): tumor necrosis factor [K03156]
  TNFRSF1A (102956793): TNF receptor superfamily member 1A [K03158]
  TRADD (102968597): TNFRSF1A associated via death domain [K03171]
  TRAF2 (102966802): TNF receptor associated factor 2 [K03173; EC 2.3.2.27]
  TRAF6 (102960157): TNF receptor associated factor 6 [K03175; EC 2.3.2.27]
  HSPA8 (102954200): heat shock protein family A (Hsp70) member 8 [K03283]
  102957873: heat shock cognate 71 kDa protein-like [K03283]
  102962042: heat shock 70 kDa protein 1B-like [K03283]
  HSPA1L (102971974): heat shock protein family A (Hsp70) member 1 like [K03283]
  HSPA1B (102972455): heat shock protein family A (Hsp70) member 1B [K03283]
  CACNA1A (102962991): calcium voltage-gated channel subunit alpha1 A [K04344]
  PRKACA (102948983): protein kinase cAMP-activated catalytic subunit alpha [K04345; EC 2.7.11.11]
  PRKACB (102972158): protein kinase cAMP-activated catalytic subunit beta [K04345; EC 2.7.11.11]
  GNA12 (102961052): G protein subunit alpha 12 [K04346]
  GNG12 (102951416): G protein subunit gamma 12 [K04347]
  PPP3CC (102949359): protein phosphatase 3 catalytic subunit gamma [K04348; EC 3.1.3.16]
  PPP3CA (102952632): protein phosphatase 3 catalytic subunit alpha [K04348; EC 3.1.3.16]
  PPP3CB (102963447): protein phosphatase 3 catalytic subunit beta [K04348; EC 3.1.3.16]
  RASGRF1 (102950866): Ras-specific guanine nucleotide-releasing factor 1 [K04349]
  102970038: Ras-specific guanine nucleotide-releasing factor 1 [K04349]
  RASGRP1 (102957207): RAS guanyl-releasing protein 1 [K04350]
  RASA1 (102959932): Ras GTPase-activating protein 1 [K04352]
  RAP1A (102963243): RAP1A, member of RAS oncogene family [K04353]
  BDNF (102958723): brain derived neurotrophic factor [K04355]
  NTF3 (102966385): neurotrophin 3 [K04356]
  EGF (102959656): epidermal growth factor [K04357]
  FGF5 (102949835): fibroblast growth factor 5 [K04358]
  FGF7 (102956185): fibroblast growth factor 7 [K04358]
  FGF20 (102957299): fibroblast growth factor 20 [K04358]
  FGF8 (102959014): fibroblast growth factor 8 [K04358]
  FGF18 (102964398): fibroblast growth factor 18 [K04358]
  FGF6 (102969970): fibroblast growth factor 6 [K04358]
  FGF17 (102970087): fibroblast growth factor 17 [K04358]
  FGF9 (102970275): fibroblast growth factor 9 [K04358]
  FGF10 (102970576): fibroblast growth factor 10 [K04358]
  FGF22 (102971941): fibroblast growth factor 22 [K04358]
  NTRK2 (102950315): neurotrophic receptor tyrosine kinase 2 [K04360; EC 2.7.10.1]
  EGFR (102967370): epidermal growth factor receptor [K04361; EC 2.7.10.1]
  FGFR1 (102972346): fibroblast growth factor receptor 1 [K04362; EC 2.7.10.1]
  PDGFRA (102955481): platelet derived growth factor receptor alpha [K04363; EC 2.7.10.1]
  GRB2 (102970459): growth factor receptor bound protein 2 [K04364]
  BRAF (102951082): B-Raf proto-oncogene, serine/threonine kinase [K04365; EC 2.7.11.1]
  RAF1 (102955852): Raf-1 proto-oncogene, serine/threonine kinase [K04366; EC 2.7.11.1]
  MAP2K1 (102969757): mitogen-activated protein kinase kinase 1 [K04368; EC 2.7.12.2]
  MAP2K2 (102956808): mitogen-activated protein kinase kinase 2 [K04369; EC 2.7.12.2]
  LAMTOR3 (102967586): ragulator complex protein LAMTOR3 [K04370]
  MAPK3 (102960964): mitogen-activated protein kinase 3 [K04371; EC 2.7.11.24]
  MAPK1 (102964841): mitogen-activated protein kinase 1 [K04371; EC 2.7.11.24]
  MKNK2 (102967359): MAP kinase interacting serine/threonine kinase 2 [K04372; EC 2.7.11.1]
  MKNK1 (102971271): MAP kinase interacting serine/threonine kinase 1 [K04372; EC 2.7.11.1]
  RPS6KA2 (102954716): ribosomal protein S6 kinase A2 [K04373; EC 2.7.11.1]
  RPS6KA6 (102959403): ribosomal protein S6 kinase A6 [K04373; EC 2.7.11.1]
  RPS6KA1 (102959548): ribosomal protein S6 kinase A1 [K04373; EC 2.7.11.1]
  RPS6KA3 (102964555): ribosomal protein S6 kinase A3 [K04373; EC 2.7.11.1]
  ATF4 (102950077): activating transcription factor 4 [K04374]
  ELK1 (102966062): ELK1, ETS transcription factor [K04375]
  ELK4 (102971129): ELK4, ETS transcription factor [K04376]
  MYC (102954147): v-myc avian myelocytomatosis viral oncogene homolog [K04377]
  SRF (107179936): serum response factor [K04378]
  FOS (102952769): Fos proto-oncogene, AP-1 transcription factor subunit [K04379]
  MAPT (102967519): microtubule associated protein tau [K04380]
  STMN1 (102955417): stathmin 1 [K04381]
  IL1A (102951574): interleukin 1 alpha [K04383]
  IL1R1 (102958342): interleukin 1 receptor type I [K04386]
  TGFBR2 (102958413): transforming growth factor beta receptor 2 [K04388; EC 2.7.11.30]
  FASLG (102953222): Fas ligand [K04389]
  FAS (102958442): Fas cell surface death receptor [K04390]
  CD14 (102956253): CD14 molecule [K04391]
  RAC1 (102968561): ras-related C3 botulinum toxin substrate 1 (rho family, small GTP binding protein Rac1) [K04392]
  CDC42 (102973021): cell division cycle 42 [K04393]
  GADD45A (102951885): growth arrest and DNA damage inducible alpha [K04402]
  GADD45B (102964763): growth arrest and DNA damage inducible beta [K04402]
  TAB1 (102950874): TGF-beta activated kinase 1 (MAP3K7) binding protein 1 [K04403]
  TAB2 (102959790): TGF-beta activated kinase 1/MAP3K7 binding protein 2 [K04404]
  ECSIT (102961934): evolutionarily conserved signaling intermediate in Toll pathway [K04405]
  MAP4K3 (102949110): mitogen-activated protein kinase kinase kinase kinase 3 [K04406; EC 2.7.11.1]
  MAP4K4 (102963177): mitogen-activated protein kinase kinase kinase kinase 4 [K04407; EC 2.7.11.1]
  MAP4K1 (102971957): mitogen-activated protein kinase kinase kinase kinase 1 [K04408; EC 2.7.11.1]
  PAK1 (102963927): p21 (RAC1) activated kinase 1 [K04409; EC 2.7.11.1]
  PAK2 (102968498): p21 (RAC1) activated kinase 2 [K04410; EC 2.7.11.1]
  STK4 (102954711): serine/threonine kinase 4 [K04411]
  STK3 (102972219): serine/threonine kinase 3 [K04412]
  MAP4K2 (102958293): mitogen-activated protein kinase kinase kinase kinase 2 [K04414; EC 2.7.11.1]
  MAP3K8 (102961042): mitogen-activated protein kinase kinase kinase 8 [K04415; EC 2.7.11.25]
  MAP3K1 (102971191): mitogen-activated protein kinase kinase kinase 1 [K04416; EC 2.7.11.25]
  MAP3K9 (102948678): mitogen-activated protein kinase kinase kinase 9 [K04417; EC 2.7.11.25]
  MAP3K10 (102961509): mitogen-activated protein kinase kinase kinase 10 [K04418; EC 2.7.11.25]
  MAP3K2 (102957925): mitogen-activated protein kinase kinase kinase 2 [K04420; EC 2.7.11.25]
  MAP3K3 (102966576): mitogen-activated protein kinase kinase kinase 3 [K04421; EC 2.7.11.25]
  MAP3K13 (102965107): mitogen-activated protein kinase kinase kinase 13 [K04422; EC 2.7.11.25]
  MAP3K12 (102957300): mitogen-activated protein kinase kinase kinase 12 [K04423; EC 2.7.11.25]
  MAP3K20 (102959520): mitogen-activated protein kinase kinase kinase 20 [K04424; EC 2.7.11.25]
  MAP3K6 (102963818): mitogen-activated protein kinase kinase kinase 6 [K04425; EC 2.7.11.25]
  MAP3K5 (102960317): mitogen-activated protein kinase kinase kinase 5 [K04426; EC 2.7.11.25]
  MAP3K7 (102963341): mitogen-activated protein kinase kinase kinase 7 [K04427; EC 2.7.11.25]
  MAP3K4 (102952700): mitogen-activated protein kinase kinase kinase 4 [K04428; EC 2.7.11.25]
  TAOK2 (102956713): TAO kinase 2 [K04429; EC 2.7.11.1]
  TAOK1 (102959534): TAO kinase 1 [K04429; EC 2.7.11.1]
  TAOK3 (102964698): TAO kinase 3 [K04429; EC 2.7.11.1]
  MAP2K4 (102966812): mitogen-activated protein kinase kinase 4 [K04430; EC 2.7.12.2]
  MAP2K7 (102949140): mitogen-activated protein kinase kinase 7 [K04431; EC 2.7.12.2]
  MAP2K3 (102949954): mitogen-activated protein kinase kinase 3 [K04432; EC 2.7.12.2]
  MAP2K6 (102966485): mitogen-activated protein kinase kinase 6 [K04433; EC 2.7.12.2]
  MAPK8IP1 (102949001): mitogen-activated protein kinase 8 interacting protein 1 [K04434]
  MAPK8IP2 (102953747): mitogen-activated protein kinase 8 interacting protein 2 [K04435]
  MAPK8IP3 (102953580): mitogen-activated protein kinase 8 interacting protein 3 [K04436]
  FLNA (102969406): filamin A [K04437]
  CRK (102956621): CRK proto-oncogene, adaptor protein [K04438]
  CRKL (102957241): CRK like proto-oncogene, adaptor protein [K04438]
  ARRB1 (102950573): arrestin beta 1 [K04439]
  ARRB2 (102970356): arrestin beta 2 [K04439]
  MAPK8 (102950880): mitogen-activated protein kinase 8 [K04440; EC 2.7.11.24]
  MAPK10 (102959159): mitogen-activated protein kinase 10 [K04440; EC 2.7.11.24]
  MAPK9 (102963096): mitogen-activated protein kinase 9 [K04440; EC 2.7.11.24]
  MAPK12 (102960306): mitogen-activated protein kinase 12 [K04441; EC 2.7.11.24]
  MAPK11 (102960590): mitogen-activated protein kinase 11 [K04441; EC 2.7.11.24]
  MAPK13 (102968191): mitogen-activated protein kinase 13 [K04441; EC 2.7.11.24]
  MAPK14 (102968482): mitogen-activated protein kinase 14 [K04441; EC 2.7.11.24]
  MAPKAPK5 (102957096): mitogen-activated protein kinase-activated protein kinase 5 [K04442; EC 2.7.11.1]
  MAPKAPK2 (102961644): mitogen-activated protein kinase-activated protein kinase 2 [K04443; EC 2.7.11.1]
  MAPKAPK3 (102970828): mitogen-activated protein kinase-activated protein kinase 3 [K04444; EC 2.7.11.1]
  RPS6KA5 (102952316): ribosomal protein S6 kinase A5 [K04445; EC 2.7.11.1]
  JUN (102958666): Jun proto-oncogene, AP-1 transcription factor subunit [K04448]
  ATF2 (102954603): activating transcription factor 2 [K04450]
  TP53 (102962571): tumor protein p53 [K04451]
  DDIT3 (102965918): DNA damage inducible transcript 3 [K04452]
  MAX (102965935): MYC associated factor X [K04453]
  MEF2C (102962519): myocyte enhancer factor 2C [K04454]
  AKT3 (102952603): AKT serine/threonine kinase 3 [K04456; EC 2.7.11.1]
  AKT2 (102954757): AKT serine/threonine kinase 2 [K04456; EC 2.7.11.1]
  PPM1A (102953651): protein phosphatase, Mg2+/Mn2+ dependent 1A [K04457; EC 3.1.3.16]
  PTPRR (102956186): protein tyrosine phosphatase, receptor type R [K04458; EC 3.1.3.48]
  DUSP5 (102949610): dual specificity phosphatase 5 [K04459; EC 3.1.3.16, 3.1.3.48]
  DUSP8 (102954146): dual specificity phosphatase 8 [K04459; EC 3.1.3.16, 3.1.3.48]
  DUSP4 (102958695): dual specificity phosphatase 4 [K04459; EC 3.1.3.16, 3.1.3.48]
  DUSP7 (102960345): dual specificity phosphatase 7 [K04459; EC 3.1.3.16, 3.1.3.48]
  DUSP2 (102969948): dual specificity phosphatase 2 [K04459; EC 3.1.3.16, 3.1.3.48]
  DUSP16 (102972331): dual specificity phosphatase 16 [K04459; EC 3.1.3.16, 3.1.3.48]
  PPP5C (102959828): protein phosphatase 5 catalytic subunit [K04460; EC 3.1.3.16]
  PPM1B (102952906): protein phosphatase, Mg2+/Mn2+ dependent 1B [K04461; EC 3.1.3.16]
  MECOM (102955865): MDS1 and EVI1 complex locus [K04462; EC 2.1.1.367]
  MAP2K5 (102949008): mitogen-activated protein kinase kinase 5 [K04463; EC 2.7.12.2]
  MAPK7 (102964803): mitogen-activated protein kinase 7 [K04464; EC 2.7.11.24]
  NR4A1 (102972691): nuclear receptor subfamily 4 group A member 1 [K04465]
  MAP3K14 (102964388): mitogen-activated protein kinase kinase kinase 14 [K04466; EC 2.7.11.25]
  CHUK (102949289): conserved helix-loop-helix ubiquitous kinase [K04467; EC 2.7.11.10]
  NLK (102950636): nemo like kinase [K04468; EC 2.7.11.24]
  NFKB2 (102960153): nuclear factor kappa B subunit 2 [K04469]
  IL1B (102951272): interleukin 1 beta [K04519]
  INSR (102967156): insulin receptor [K04527; EC 2.7.10.1]
  TGFBR1 (102950020): transforming growth factor beta receptor 1 [K04674; EC 2.7.11.30]
  IL1RAP (102949407): interleukin 1 receptor accessory protein [K04723]
  MYD88 (102952059): myeloid differentiation primary response 88 [K04729]
  IRAK4 (102962570): interleukin 1 receptor associated kinase 4 [K04733; EC 2.7.11.1]
  RELA (102951132): RELA proto-oncogene, NF-kB subunit [K04735]
  CACNA1B (102954775): calcium voltage-gated channel subunit alpha1 B [K04849]
  CACNA1C (102956322): calcium voltage-gated channel subunit alpha1 C [K04850]
  CACNA1D (102958456): calcium voltage-gated channel subunit alpha1 D [K04851]
  CACNA1E (102961472): voltage-dependent calcium channel R type alpha-1E [K04852]
  CACNA1F (102950547): calcium voltage-gated channel subunit alpha1 F [K04853]
  CACNA1G (102969277): voltage-dependent calcium channel T type alpha-1G [K04854]
  CACNA1I (102952051): voltage-dependent calcium channel T type alpha-1I [K04856]
  CACNA1S (102949808): calcium voltage-gated channel subunit alpha1 S [K04857]
  CACNA2D1 (102951633): calcium voltage-gated channel auxiliary subunit alpha2delta 1 [K04858]
  CACNA2D2 (102967999): calcium voltage-gated channel auxiliary subunit alpha2delta 2 [K04859]
  CACNA2D3 (102957490): calcium voltage-gated channel auxiliary subunit alpha2delta 3 [K04860]
  CACNA2D4 (102951140): calcium voltage-gated channel auxiliary subunit alpha2delta 4 [K04861]
  102958190: voltage-dependent L-type calcium channel subunit beta-1 [K04862]
  CACNB2 (102965296): calcium voltage-gated channel auxiliary subunit beta 2 [K04863]
  CACNB3 (102949738): calcium voltage-gated channel auxiliary subunit beta 3 [K04864]
  CACNB4 (102953668): calcium voltage-gated channel auxiliary subunit beta 4 [K04865]
  CACNG1 (102967997): calcium voltage-gated channel auxiliary subunit gamma 1 [K04866]
  CACNG2 (102963348): calcium voltage-gated channel auxiliary subunit gamma 2 [K04867]
  CACNG3 (102957309): calcium voltage-gated channel auxiliary subunit gamma 3 [K04868]
  CACNG5 (102961689): calcium voltage-gated channel auxiliary subunit gamma 5 [K04870]
  CACNG6 (102956783): calcium voltage-gated channel auxiliary subunit gamma 6 [K04871]
  CACNG7 (102948563): calcium voltage-gated channel auxiliary subunit gamma 7 [K04872]
  ERBB2 (102961961): erb-b2 receptor tyrosine kinase 2 [K05083; EC 2.7.10.1]
  ERBB3 (102948909): erb-b2 receptor tyrosine kinase 3 [K05084; EC 2.7.10.1]
  ERBB4 (102950188): erb-b2 receptor tyrosine kinase 4 [K05085; EC 2.7.10.1]
  IGF1R (102949680): insulin like growth factor 1 receptor [K05087; EC 2.7.10.1]
  PDGFRB (102954207): platelet derived growth factor receptor beta [K05089; EC 2.7.10.1]
  CSF1R (102953056): colony stimulating factor 1 receptor [K05090; EC 2.7.10.1]
  KIT (102960767): KIT proto-oncogene receptor tyrosine kinase [K05091; EC 2.7.10.1]
  FLT3 (102955843): fms related tyrosine kinase 3 [K05092; EC 2.7.10.1]
  FGFR2 (102964142): fibroblast growth factor receptor 2 [K05093; EC 2.7.10.1]
  FGFR4 (102965504): fibroblast growth factor receptor 4 [K05095; EC 2.7.10.1]
  FLT1 (102955273): fms related tyrosine kinase 1 [K05096; EC 2.7.10.1]
  FLT4 (102960922): fms related tyrosine kinase 4 [K05097; EC 2.7.10.1]
  KDR (102955197): kinase insert domain receptor [K05098; EC 2.7.10.1]
  MET (102953616): MET proto-oncogene, receptor tyrosine kinase [K05099; EC 2.7.10.1]
  EPHA2 (102962818): EPH receptor A2 [K05103; EC 2.7.10.1]
  TEK (102954161): TEK receptor tyrosine kinase [K05121; EC 2.7.10.1]
  RET (102951366): ret proto-oncogene [K05126; EC 2.7.10.1]
  VEGFA (102954556): vascular endothelial growth factor A [K05448]
  VEGFC (102952237): vascular endothelial growth factor C [K05449]
  VEGFD (102965995): vascular endothelial growth factor D [K05449]
  PDGFD (102949957): platelet derived growth factor D [K05450]
  PDGFC (102970530): platelet derived growth factor C [K05450]
  GDNF (102961174): glial cell derived neurotrophic factor [K05452]
  CSF1 (102972710): colony stimulating factor 1 [K05453]
  FLT3LG (102967169): fms related tyrosine kinase 3 ligand [K05454]
  IGF1 (102962543): insulin like growth factor 1 [K05459]
  HGF (102952318): hepatocyte growth factor [K05460]
  KITLG (102951678): KIT ligand [K05461]
  EFNA5 (102956614): ephrin A5 [K05462]
  EFNA1 (102971902): ephrin A1 [K05462]
  ANGPT1 (102958985): angiopoietin 1 [K05465]
  ANGPT2 (102954855): angiopoietin 2 [K05466]
  ANGPT4 (102955835): angiopoietin 4 [K05467]
  CDC25B (102962278): cell division cycle 25B [K05866; EC 3.1.3.48]
  PPP3R1 (102965200): protein phosphatase 3 regulatory subunit B, alpha [K06268]
  PPP3R2 (102967427): protein phosphatase 3 regulatory subunit B, beta [K06268]
  IKBKB (102963734): inhibitor of nuclear factor kappa B kinase subunit beta [K07209; EC 2.7.11.10]
  IKBKG (102967956): inhibitor of nuclear factor kappa B kinase subunit gamma [K07210]
  KRAS (102957350): KRAS proto-oncogene, GTPase [K07827]
  NRAS (102952980): neuroblastoma RAS viral oncogene homolog [K07828]
  RRAS (102968314): related RAS viral (r-ras) oncogene homolog [K07829]
  RRAS2 (102967033): related RAS viral (r-ras) oncogene homolog 2 [K07830]
  MRAS (102970438): muscle RAS oncogene homolog [K07831]
  RAP1B (102965011): RAP1B, member of RAS oncogene family [K07836]
  RAC2 (102961922): ras-related C3 botulinum toxin substrate 2 (rho family, small GTP binding protein Rac2) [K07860]
  RAC3 (102955504): ras-related C3 botulinum toxin substrate 3 (rho family, small GTP binding protein Rac3) [K07861]
  RAPGEF2 (102950679): Rap guanine nucleotide exchange factor 2 [K08018]
  NF1 (102971943): neurofibromin 1 [K08052]
  RASA2 (102972756): Ras GTPase-activating protein 2 [K08053]
  TGFA (102956554): transforming growth factor alpha [K08774]
  ARAF (102956086): A-Raf proto-oncogene, serine/threonine kinase [K08845; EC 2.7.11.1]
  RELB (102970106): RELB proto-oncogene, NF-kB subunit [K09253]
  AREG (102954670): amphiregulin [K09782]
  EREG (102967796): epiregulin [K09784]
  RASGRF2 (102960805): Ras-specific guanine nucleotide-releasing factor 2 [K12326]
  RASGRP2 (102958860): RAS guanyl-releasing protein 2 [K12361]
  RASGRP3 (102954264): RAS guanyl-releasing protein 3 [K12362]
  RASGRP4 (102971379): RAS guanyl-releasing protein 4 [K12363]
  NTF4 (102951714): neurotrophin 4 [K12457]
  TGFB1 (102951285): transforming growth factor beta 1 [K13375]
  TGFB2 (102951894): transforming growth factor beta 2 [K13376]
  TGFB3 (102949760): transforming growth factor beta 3 [K13377]
  PLA2G4A (102948969): phospholipase A2 group IVA [K16342; EC 3.1.1.4]
  PLA2G4B (102959018): phospholipase A2 group IVB [K16342; EC 3.1.1.4]
  PLA2G4E (102959667): phospholipase A2 group IVE [K16342; EC 3.1.1.4]
  PLA2G4F (102959937): phospholipase A2 group IVF [K16342; EC 3.1.1.4]
  PLA2G4D (102964036): phospholipase A2 group IVD [K16342; EC 3.1.1.4]
  RPS6KA4 (102959982): ribosomal protein S6 kinase A4 [K16510; EC 2.7.11.1]
  VEGFB (102961989): vascular endothelial growth factor B [K16858]
  PGF (102960599): placental growth factor [K16859]
  NFATC3 (102972106): nuclear factor of activated T-cells 3 [K17333]
  PDGFB (102971867): platelet derived growth factor subunit B [K17386]
  MAP3K21 (102970826): mitogen-activated protein kinase kinase kinase 21 [K17534; EC 2.7.11.25]
  DUSP3 (102960110): dual specificity phosphatase 3 [K17614; EC 3.1.3.16, 3.1.3.48]
  PTPN5 (102950078): protein tyrosine phosphatase, non-receptor type 5 [K18018; EC 3.1.3.48]
  PTPN7 (102949130): protein tyrosine phosphatase, non-receptor type 7 [K18019; EC 3.1.3.48]
  FGF1 (102967663): fibroblast growth factor 1 [K18496]
  FGF2 (102969772): fibroblast growth factor 2 [K18497]
  PRKCB (102952814): protein kinase C beta [K19662; EC 2.7.11.13]
  PRKCG (102956490): protein kinase C gamma [K19663; EC 2.7.11.13]
  DUSP10 (102949678): dual specificity phosphatase 10 [K20216; EC 3.1.3.16, 3.1.3.48]
  DUSP1 (102960774): dual specificity phosphatase 1 [K21278; EC 3.1.3.16, 3.1.3.48]
  DUSP6 (102949309): dual specificity phosphatase 6 [K21946; EC 3.1.3.16, 3.1.3.48]
  FGF23 (102958480): fibroblast growth factor 23 [K22428]
  FGF21 (102963142): fibroblast growth factor 21 [K22429]
  FGF19 (102966317): fibroblast growth factor 19 [K22603]
